DTDP-L-rhamnose biosynthesis in Streptomyces lincolnensis

Class: Carbohydrate biosynthesis. Proteins placed by automatic annotation (unreviewed entries).

Member: dTDP-4-dehydrorhamnose 3,5-epimerase (EC 5.1.3.13). Genes: SLINC_2995 (A0A1B1M9B4)
  dTDP-4-dehydro-6-deoxy-alpha-D-glucose = dTDP-4-dehydro-beta-L-rhamnose [RHEA:16969]
Other members. Genes: SLINC_2997 (A0A1B1M9B5)
